Valine, leucine and isoleucine degradation in unclassified Lachnospiraceae (metagenomic species pangenome msp_0887)
Subsystem of Gut microbiome atlas model msp_0887, a genome-scale metabolic model of unclassified Lachnospiraceae (metagenomic species pangenome msp_0887). It holds 11 reactions.
The model file names no subsystems; reactions are grouped by the subsystem or pathway that their identifiers have in BiGG, VMH, KEGG or MetaCyc, so a group may be only a fragment of its pathway.

reaction | equation | compartment | EC | gene rule | PMID
rxn00806: L-Leucine:2-oxoglutarate aminotransferase | 2-Oxoglutarate + L-Leucine <-> L-Glutamate + 4MOP | cytosol | 2.6.1.42, 2.6.1.6, 2.6.1.67 | - | -
rxn00903: L-Valine:2-oxoglutarate aminotransferase | 2-Oxoglutarate + L-Valine <-> L-Glutamate + 3-Methyl-2-oxobutanoate | cytosol | 2.6.1.42, 2.6.1.6 | - | -
rxn01575: L-Isoleucine:2-oxoglutarate aminotransferase | 2-Oxoglutarate + L-Isoleucine <-> L-Glutamate + 3MOP | cytosol | 2.6.1.42 | - | -
rxn14109: (S)-3-methyl-2-oxopentanoate:ferredoxin oxidoreductase(decarboxylating | CoA + 3MOP + 2 Oxidizedferredoxin <-> CO2 + H+ + 2-Methylbutyryl-CoA + 2 Reducedferredoxin | cytosol | 1.2.7.7 | - | -
rxn13962: 3-methyl-2-oxobutanoate:ferredoxin oxidoreductase(decarboxylating | CoA + 3-Methyl-2-oxobutanoate + 2 Oxidizedferredoxin <-> CO2 + H+ + Isobutyryl-CoA + 2 Reducedferredoxin | cytosol | 1.2.7.7 | - | -
rxn14152: 4-methyl-2-oxopentanoate:ferredoxin oxidoreductase (decarboxylating | CoA + 4MOP + 2 Oxidizedferredoxin <-> CO2 + H+ + Isovaleryl-CoA + 2 Reducedferredoxin | cytosol | 1.2.7.7 | - | -
rxn02729: (S)-Methylmalonate semialdehyde:NAD+ oxidoreductase | H2O + NAD + 3-Oxo-2-methylpropanoate -> NADH + 2 H+ + Methylmalonate | cytosol | 1.2.1.3 | - | -
rxn02888: 3-Hydroxyisopentyl-CoA hydro-lyase | 3-Hydroxyisovaleryl-CoA -> H2O + Dimethylacryloyl-CoA | cytosol | 4.2.1.17 | - | -
rxn02866: 3-Methylbutanoyl-CoA:(acceptor) 2,3-oxidoreductase | FADH2 + Dimethylacryloyl-CoA -> FAD + Isovaleryl-CoA | cytosol | 1.3.99.3, 1.3.99.10 | - | -
rxn02934: (2S,3S)-3-Hydroxy-2-methylbutanoyl-CoA hydro-liase | 2-methyl-3-hydroxy-butyryl-CoA <-> H2O + Tiglyl-CoA | cytosol | 4.2.1.17 | - | -
rxn02949: (S)-3-Hydroxyisobutyryl-CoA hydro-lyase | H2O + Methacrylyl-CoA <-> (S)-3-Hydroxyisobutyryl-CoA | cytosol | 4.2.1.17 | - | -